# MAPK signaling pathway - yeast - Phanerochaete carnosa
KEGG pathway pco04011
Organism: Phanerochaete carnosa (Eukaryotes > Fungi > Basidiomycetes > Agaricomycetes)
Genes are placed on KEGG's reference pathway by orthology. The organism may not use every step.
Class: Environmental Information Processing > Signal transduction

The S. cerevisiae genome encodes multiple MAP kinase orthologs. One (Fus3) mediates cellular response to peptide pheromones. Another (Kss1) permits adjustment to nutrient limiting conditions. A third (Hog1) is necessary for survival under hyperosmotic conditions. A fourth (Slt2/Mpk1) is required for repair of injuries to the cell wall. As in mammalian cells, these pathways consist of a conserved module in which three kinases phosphorylate each other in sequence. The MAPK is phosphorylated by the MAPK/ERK kinase (MAPKK/MEK), which is itself phosphorylated by a MEK kinase (MAPKKK/MEKK).

Interactions and regulation (reference wiring, genes placed by orthology):
- PHACADRAFT_256083 [CSNK1]/PHACADRAFT_252393 [CSNK1] inhibits PHACADRAFT_261451 [STE3] group (PHACADRAFT_261451 [STE3], PHACADRAFT_261014 [STE3], PHACADRAFT_100122 [STE3], PHACADRAFT_261026 [STE3], PHACADRAFT_253994 [STE3]) by phosphorylation.
- PHACADRAFT_261451 [STE3] group activates PHACADRAFT_253566 [GPA1] group (PHACADRAFT_253566 [GPA1], PHACADRAFT_262889 [GPA1], PHACADRAFT_148998 [GPA1], PHACADRAFT_252432 [GPA1], PHACADRAFT_253262 [GPA1]).
- PHACADRAFT_253566 [GPA1] group dissociates from the complex of PHACADRAFT_255409 [GNG]/PHACADRAFT_161000 [GNG] + PHACADRAFT_248083 [GNB1].
- The complex of PHACADRAFT_255409 [GNG]/PHACADRAFT_161000 [GNG] + PHACADRAFT_248083 [GNB1] activates the complex of PHACADRAFT_264512 [PAK1] + PHACADRAFT_261009 [CLA4].
- PHACADRAFT_256774 [NEDD4] inhibits PHACADRAFT_261451 [STE3] group by ubiquitination.
- PHACADRAFT_185750 [SST2]/PHACADRAFT_250185 [SST2] inhibits PHACADRAFT_253566 [GPA1] group.
- PHACADRAFT_258574 [RGA1_2] inhibits PHACADRAFT_257052 [CDC42].
- PHACADRAFT_257052 [CDC42] activates the complex of PHACADRAFT_264512 [PAK1] + PHACADRAFT_261009 [CLA4].
- PHACADRAFT_250242 [BEM1] binds PHACADRAFT_257052 [CDC42], the complex of PHACADRAFT_264512 [PAK1] + PHACADRAFT_261009 [CLA4] and PHACADRAFT_258117 [CDC24].
- PHACADRAFT_258117 [CDC24] activates PHACADRAFT_257052 [CDC42].
- PHACADRAFT_265092 [STE7] activates PHACADRAFT_171146 [ERK]/PHACADRAFT_247179 [ERK]/PHACADRAFT_252098 [ERK] by phosphorylation.
- PHACADRAFT_171146 [ERK]/PHACADRAFT_247179 [ERK]/PHACADRAFT_252098 [ERK] activates PHACADRAFT_31267 [STE12] by phosphorylation.
- PHACADRAFT_31267 [STE12] binds PHACADRAFT_102406 [MCM1].
- PHACADRAFT_246239 [PTP2_3] inhibits PHACADRAFT_171146 [ERK]/PHACADRAFT_247179 [ERK]/PHACADRAFT_252098 [ERK] by dephosphorylation.
- PHACADRAFT_247258 [MSG5] inhibits PHACADRAFT_171146 [ERK]/PHACADRAFT_247179 [ERK]/PHACADRAFT_252098 [ERK] by dephosphorylation.
- PHACADRAFT_199441 [ROM1_2] group (PHACADRAFT_199441 [ROM1_2], PHACADRAFT_140069 [ROM1_2], PHACADRAFT_264107 [ROM1_2], PHACADRAFT_264586 [ROM1_2]) activates PHACADRAFT_265622 [RHOA].
- PHACADRAFT_198103 [BEM2] inhibits PHACADRAFT_265622 [RHOA].
- PHACADRAFT_252881 [SAC7] inhibits PHACADRAFT_265622 [RHOA].
- PHACADRAFT_259670 [SPA2] activates PHACADRAFT_258440 [MKK1_2].
- PHACADRAFT_264766 [PAF1] induces expression of PHACADRAFT_172928 [1,3-beta-glucan synthase]/PHACADRAFT_256062 [1,3-beta-glucan synthase].
- PHACADRAFT_256826 [MIH1] activates the complex of PHACADRAFT_263526 [CDC28] + PHACADRAFT_252339 [CLB2]/PHACADRAFT_254572 [CLB2] by dephosphorylation.
- PHACADRAFT_250730 [OPY2] binds PHACADRAFT_213709 [STE50].
- PHACADRAFT_257052 [CDC42] activates the complex of PHACADRAFT_261009 [CLA4] + PHACADRAFT_264512 [PAK1].
- PHACADRAFT_257052 [CDC42] binds PHACADRAFT_213709 [STE50].
- PHACADRAFT_152889 [SLN1]/PHACADRAFT_188239 [SLN1] activates PHACADRAFT_261266 [YPD1] by phosphorylation.
- PHACADRAFT_261266 [YPD1] inhibits PHACADRAFT_137157 [SSK1] by phosphorylation.
- PHACADRAFT_137157 [SSK1] activates PHACADRAFT_179988 [SSK2] by phosphorylation.
- PHACADRAFT_179988 [SSK2] activates PHACADRAFT_257528 [PBS2] by phosphorylation.
- PHACADRAFT_257528 [PBS2] activates PHACADRAFT_248180 [P38] by phosphorylation.
- PHACADRAFT_248180 [P38] inhibits PHACADRAFT_81811 [SKO1] and the complex of PHACADRAFT_130433 [HSL1] + PHACADRAFT_193338 [PRMT5] by phosphorylation.
- PHACADRAFT_81811 [SKO1] activates the complex of PHACADRAFT_55115 [SSN6] + PHACADRAFT_251884 [TUP1].
- The complex of PHACADRAFT_130433 [HSL1] + PHACADRAFT_193338 [PRMT5] inhibits PHACADRAFT_122634 [SWE1].
- PHACADRAFT_122634 [SWE1] inhibits the complex of PHACADRAFT_263526 [CDC28] + PHACADRAFT_252339 [CLB2]/PHACADRAFT_254572 [CLB2] by phosphorylation.
- PHACADRAFT_258027 [PTC1] inhibits PHACADRAFT_248180 [P38] by dephosphorylation.
- PHACADRAFT_246239 [PTP2_3] inhibits PHACADRAFT_248180 [P38] by dephosphorylation.
- PHACADRAFT_250730 [OPY2] activates PHACADRAFT_213709 [STE50].
- PHACADRAFT_257052 [CDC42] activates PHACADRAFT_264512 [PAK1] and PHACADRAFT_250466 [YWHAE]/PHACADRAFT_181760 [YWHAE].
- PHACADRAFT_250466 [YWHAE]/PHACADRAFT_181760 [YWHAE] activates PHACADRAFT_264512 [PAK1].
- PHACADRAFT_31267 [STE12] binds PHACADRAFT_261437 [TEAD].

Genes:
- PHACADRAFT_261451: hypothetical protein [K04627]
- PHACADRAFT_261014: hypothetical protein [K04627]
- PHACADRAFT_100122: hypothetical protein [K04627]
- PHACADRAFT_261026: hypothetical protein [K04627]
- PHACADRAFT_253994: hypothetical protein [K04627]
- PHACADRAFT_256083: hypothetical protein [K02218; EC 2.7.11.1]
- PHACADRAFT_252393: hypothetical protein [K02218; EC 2.7.11.1]
- PHACADRAFT_256774: hypothetical protein [K10591; EC 2.3.2.26]
- PHACADRAFT_253566: hypothetical protein [K19860]
- PHACADRAFT_262889: hypothetical protein [K19860]
- PHACADRAFT_148998: hypothetical protein [K19860]
- PHACADRAFT_252432: hypothetical protein [K19860]
- PHACADRAFT_253262: hypothetical protein [K19860]
- PHACADRAFT_248083: hypothetical protein [K04536]
- PHACADRAFT_255409: hypothetical protein [K07973]
- PHACADRAFT_161000: hypothetical protein [K07973]
- PHACADRAFT_185750: hypothetical protein [K19838]
- PHACADRAFT_250185: hypothetical protein [K19838]
- PHACADRAFT_258117: hypothetical protein [K11236]
- PHACADRAFT_257052: hypothetical protein [K04393]
- PHACADRAFT_258574: hypothetical protein [K19839]
- PHACADRAFT_250242: hypothetical protein [K11237]
- PHACADRAFT_264512: hypothetical protein [K04409; EC 2.7.11.1]
- PHACADRAFT_261009: hypothetical protein [K19833; EC 2.7.11.1]
- PHACADRAFT_213709: hypothetical protein [K19841]
- PHACADRAFT_265092: hypothetical protein [K11226; EC 2.7.12.2]
- PHACADRAFT_171146: hypothetical protein [K04371; EC 2.7.11.24]
- PHACADRAFT_247179: hypothetical protein [K04371; EC 2.7.11.24]
- PHACADRAFT_252098: hypothetical protein [K04371; EC 2.7.11.24]
- PHACADRAFT_246239: hypothetical protein [K19806; EC 3.1.3.48]
- PHACADRAFT_247258: hypothetical protein [K11240; EC 3.1.3.48]
- PHACADRAFT_31267: hypothetical protein [K11215]
- PHACADRAFT_102406: hypothetical protein [K12412]
- PHACADRAFT_263526: hypothetical protein [K04563; EC 2.7.11.22]
- PHACADRAFT_199441: hypothetical protein [K19842]
- PHACADRAFT_140069: hypothetical protein [K19842]
- PHACADRAFT_264107: hypothetical protein [K19842]
- PHACADRAFT_264586: hypothetical protein [K19842]
- PHACADRAFT_255820: hypothetical protein [K00888; EC 2.7.1.67]
- PHACADRAFT_251043: hypothetical protein [K00889; EC 2.7.1.68]
- PHACADRAFT_265622: hypothetical protein [K04513]
- PHACADRAFT_198103: hypothetical protein [K19844]
- PHACADRAFT_252881: hypothetical protein [K19845]
- PHACADRAFT_258440: hypothetical protein [K08294; EC 2.7.12.2]
- PHACADRAFT_259670: hypothetical protein [K19846]
- PHACADRAFT_172928: glycosyltransferase family 48 protein [K00706; EC 2.4.1.34]
- PHACADRAFT_256062: glycosyltransferase family 48 protein [K00706; EC 2.4.1.34]
- PHACADRAFT_264766: hypothetical protein [K15174]
- PHACADRAFT_256826: hypothetical protein [K02555; EC 3.1.3.48]
- PHACADRAFT_252339: hypothetical protein [K23469]
- PHACADRAFT_254572: hypothetical protein [K23469]
- PHACADRAFT_250730: hypothetical protein [K19850]
- PHACADRAFT_152889: hypothetical protein [K11231; EC 2.7.13.3]
- PHACADRAFT_188239: hypothetical protein [K11231; EC 2.7.13.3]
- PHACADRAFT_261266: hypothetical protein [K11232]
- PHACADRAFT_137157: hypothetical protein [K11233]
- PHACADRAFT_179988: hypothetical protein [K11230; EC 2.7.11.25]
- PHACADRAFT_257528: hypothetical protein [K11227; EC 2.7.12.2]
- PHACADRAFT_248180: hypothetical protein [K04441; EC 2.7.11.24]
- PHACADRAFT_258027: hypothetical protein [K19704; EC 3.1.3.16]
- PHACADRAFT_254998: hypothetical protein [K03781; EC 1.11.1.6]
- PHACADRAFT_259598: hypothetical protein [K03781; EC 1.11.1.6]
- PHACADRAFT_132272: hypothetical protein [K03781; EC 1.11.1.6]
- PHACADRAFT_84742: hypothetical protein [K03781; EC 1.11.1.6]
- PHACADRAFT_81811: hypothetical protein [K09051]
- PHACADRAFT_55115: hypothetical protein [K06665]
- PHACADRAFT_251884: hypothetical protein [K06666]
- PHACADRAFT_130433: hypothetical protein [K02515; EC 2.7.11.-]
- PHACADRAFT_193338: hypothetical protein [K02516; EC 2.1.1.320]
- PHACADRAFT_122634: hypothetical protein [K03114; EC 2.7.11.1]
- PHACADRAFT_250466: hypothetical protein [K06630]
- PHACADRAFT_181760: hypothetical protein [K06630]
- PHACADRAFT_261437: hypothetical protein [K09448]
